# Protein homeostasis > ubiquitin-proteasome system > ubiquitin-fold protein conjugation > ubiquitin conjugation (ubiquitylation) > ubiquitin-ligase E3 activities > U-Box E3 ligase activities > group-II ligase

Organism: Davidia involucrata
Source: MapMan bin assignment (PLAZA 5.0)

Genes assigned to this bin (39):
Dinv01120 Dinv01582 Dinv04102 Dinv05164 Dinv09250 Dinv10976 Dinv11383 Dinv12742 Dinv12997 Dinv13516 Dinv14815 Dinv15569 Dinv20696 Dinv22398 Dinv22996 Dinv24588 Dinv25323 Dinv26268 Dinv26889 Dinv28653 Dinv28827 Dinv29245 Dinv30055 Dinv31227 Dinv31481
Dinv31965 Dinv31966 Dinv32042 Dinv32330 Dinv32617 Dinv33526 Dinv34000 Dinv34235 Dinv34634 Dinv35022 Dinv35360 Dinv36095 Dinv37184 Dinv44606

Identifier: 19.2.2.1.4.2.1
Parent bin: Protein homeostasis > ubiquitin-proteasome system > ubiquitin-fold protein conjugation > ubiquitin conjugation (ubiquitylation) > ubiquitin-ligase E3 activities > U-Box E3 ligase activities
